Glycolysis in Mariniblastus fucicola FC18

Genome GCF_008087665.1 (Planctomycetota); 11 of 18 orthologous groups present.

- Pgi, Glucose-6-phosphate isomerase (COG0166; EC 5.3.1.9): MFFC18_RS23735 (WP_075084186.1, 470 aa)
- PfkA, 6-phosphofructokinase, ATP- or PPi-dependent (COG0205; EC 2.7.1.11;EC 2.7.1.90): MFFC18_RS14565 (WP_075083304.1, 434 aa), MFFC18_RS15070 (WP_075083427.1, 366 aa)
- RbsK, 6-phosphofructokinase, ribokinase family (COG0524; EC 2.7.1.11): MFFC18_RS02610 (WP_075084922.1, 363 aa), MFFC18_RS03175 (WP_202907556.1, 332 aa), MFFC18_RS06995 (WP_075083227.1, 313 aa), MFFC18_RS11895 (WP_157665151.1, 312 aa), MFFC18_RS24380 (WP_075085825.1, 311 aa)
- Fba, Fructose bisphosphate aldolase, class II (COG0191; EC 4.1.2.13): MFFC18_RS22180 (WP_075083698.1, 360 aa)
- TpiA, Triosephosphate isomerase (COG0149; EC 5.3.1.1): MFFC18_RS20765 (WP_075083961.1, 251 aa)
- GapA, Glyceraldehyde-3-phosphate dehydrogenase (COG0057; EC 1.2.1.12): MFFC18_RS13900 (WP_075086114.1, 337 aa)
- Pgk, 3-phosphoglycerate kinase (COG0126; EC 2.7.2.3): MFFC18_RS02720 (WP_075084681.1, 394 aa)
- GpmI, Phosphoglycerate mutase, BPG-independent (COG0696; EC 5.4.2.12): MFFC18_RS23740 (WP_075084188.1, 549 aa)
- ApgM, Phosphoglycerate mutase, BPG-independent, archaeal type (COG3635; EC 5.4.2.12): MFFC18_RS17200 (WP_075086150.1, 403 aa)
- Eno, Enolase (COG0148; EC 4.2.1.11): MFFC18_RS12880 (WP_075085653.1, 423 aa)
- PykF, Pyruvate kinase (COG0469; EC 2.7.1.40): MFFC18_RS22225 (WP_075083687.1, 488 aa)
Not found in this genome: Glk (COG0837), Hxk (COG5026), OxdD (COG2140), Pfk2 (COG4809), Fba1 (COG3588), FbaB (COG1830), GpmA (COG0588)
